Pathway: Ribosome - Clostridium tyrobutyricum
KEGG pathway ctyk03010
Organism: Clostridium tyrobutyricum (Prokaryotes > Bacteria > Clostridia > Clostridium)
The steps and any description are KEGG's general ones. This genome's genes are matched to them by orthology.
Class: Genetic Information Processing > Translation

Genes
* rpsA (CTK_C11910): 30S ribosomal protein S1 [K02945]
* rpsB (CTK_C17970): 30S ribosomal protein S2 [K02967]
* rpsC (CTK_C28820): 30S ribosomal protein S3 [K02982]
* rpsD (CTK_C28610): 30S ribosomal protein S4 [K02986]
* rpsE (CTK_C28710): 30S ribosomal protein S5 [K02988]
* rpsF (CTK_C30440): 30S ribosomal protein S6 [K02990]
* rpsG (CTK_C28920): 30S ribosomal protein S7 [K02992]
* rpsH (CTK_C28740): 30S ribosomal protein S8 [K02994]
* rpsI (CTK_C28530): 30S ribosomal protein S9 [K02996]
* rpsJ (CTK_C28890): 30S ribosomal protein S10 [K02946]
* rpsK (CTK_C28620): 30S ribosomal protein S11 [K02948]
* rpsL (CTK_C28930): 30S ribosomal protein S12 [K02950]
* rpsM (CTK_C28630): 30S ribosomal protein S13 [K02952]
* rpsN (CTK_C28750): 30S ribosomal protein S14 type Z [K02954]
* rpsO (CTK_C17740): 30S ribosomal protein S15 [K02956]
* rpsP (CTK_C18110): 30S ribosomal protein S16 [K02959]
* rpsQ (CTK_C28790): 30S ribosomal protein S17 [K02961]
* rpsR (CTK_C30420): 30S ribosomal protein S18 [K02963]
* rpsS (CTK_C28840): 30S ribosomal protein S19 [K02965]
* rpsT (CTK_C24300): 30S ribosomal protein S20 [K02968]
* rpsU (CTK_C24170): 30S ribosomal protein S21 [K02970]
* rplA (CTK_C28990): 50S ribosomal protein L1 [K02863]
* rplB (CTK_C28850): 50S ribosomal protein L2 [K02886]
* rplC (CTK_C28880): 50S ribosomal protein L3 [K02906]
* rplD (CTK_C28870): 50S ribosomal protein L4 [K02926]
* rplE (CTK_C28760): 50S ribosomal protein L5 [K02931]
* rplF (CTK_C28730): 50S ribosomal protein L6 [K02933]
* rplL (CTK_C28970): 50S ribosomal protein L7/L12 [K02935]
* rplI (CTK_C30380): 50S ribosomal protein L9 [K02939]
* rplJ (CTK_C28980): 50S ribosomal protein L10 [K02864]
* rplK (CTK_C29000): 50S ribosomal protein L11 [K02867]
* rplM (CTK_C28540): 50S ribosomal protein L13 [K02871]
* rplN (CTK_C28780): 50S ribosomal protein L14 [K02874]
* rplO (CTK_C28690): 50S ribosomal protein L15 [K02876]
* rplP (CTK_C28810): 50S ribosomal protein L16 [K02878]
* rplQ (CTK_C28590): 50S ribosomal protein L17 [K02879]
* rplR (CTK_C28720): 50S ribosomal protein L18 [K02881]
* rplS (CTK_C18070): 50S ribosomal protein L19 [K02884]
* rplT (CTK_C08430): 50S ribosomal protein L20 [K02887]
* rplU (CTK_C24440): 50S ribosomal protein L21 [K02888]
* rplV (CTK_C28830): 50S ribosomal protein L22 [K02890]
* rplW (CTK_C28860): 50S ribosomal protein L23 [K02892]
* rplX (CTK_C28770): 50S ribosomal protein L24 [K02895]
* rpmA (CTK_C24420): 50S ribosomal protein L27 [K02899]
* rpmB (CTK_C18320): 50S ribosomal protein L28 [K02902]
* rpmC (CTK_C28800): 50S ribosomal protein L29 [K02904]
* rpmD (CTK_C28700): 50S ribosomal protein L30 [K02907]
* rpmE (CTK_C01310): 50S ribosomal protein L31 [K02909]
* rpmF (CTK_C18200): 50S ribosomal protein L32 [K02911]
* rpmG (CTK_C29030): 50S ribosomal protein L33 [K02913]
* rpmH (CTK_C30620): 50S ribosomal protein L34 [K02914]
* rpmI (CTK_C08420): 50S ribosomal protein L35 [K02916]
* rpmJ (CTK_C28640): 50S ribosomal protein L36 [K02919]
* CTK_C28940: ribosomal protein L7Ae-like protein [K07590]
* CTK_Cr0010: 16S ribosomal RNA [K01977]
* CTK_Cr0110: 23S ribosomal RNA [K01980]
* CTK_Cr0030: 5S ribosomal RNA [K01985]
